A KEGG organism pathway
Organism: Streptomyces olivoreticuli (Prokaryotes > Bacteria > Actinomycetota > Streptomyces)
Projected from a reference pathway through KEGG orthologs, so not all of it need apply to this organism.

Reaction sequence 1
1. L-Methionine => S-Adenosyl-L-methionine. Orthophosphate + Diphosphate + S-Adenosyl-L-methionine <=> ATP + L-Methionine + H2O (R00177, EC 2.5.1.6). Catalysed by S-adenosylmethionine synthetase: QZH56_00735, metK (QZH56_30130).
2. S-Adenosyl-L-methionine => S-Adenosyl-L-homocysteine. S-Adenosyl-L-methionine + DNA cytosine <=> S-Adenosyl-L-homocysteine + 5-Methylcytosine in DNA (R04858, EC 2.1.1.37). Catalysed by DNA (cytosine-5)-methyltransferase 1: QZH56_22845.
3. S-Adenosyl-L-homocysteine => L-Homocysteine. S-Adenosyl-L-homocysteine + H2O <=> Adenosine + L-Homocysteine (R00192, EC 3.13.2.1). Catalysed by adenosylhomocysteinase: ahcY (QZH56_22360).
4. L-Serine + L-Homocysteine => L-Cystathionine. L-Serine + L-Homocysteine <=> L-Cystathionine + H2O (R01290, EC 4.2.1.22). Catalysed by cystathionine beta-synthase: QZH56_21990.

Reaction sequence 2 (genes listed for only part of it)
1. L-Aspartate => 4-Phospho-L-aspartate. ATP + L-Aspartate <=> ADP + 4-Phospho-L-aspartate (R00480, EC 2.7.2.4). Catalysed by aspartate kinase: QZH56_02250, QZH56_09110, QZH56_16335.
2. 4-Phospho-L-aspartate => L-Aspartate 4-semialdehyde. L-Aspartate 4-semialdehyde + Orthophosphate + NADP+ <=> 4-Phospho-L-aspartate + NADPH + H+ (R02291, EC 1.2.1.11). Catalysed by aspartate-semialdehyde dehydrogenase: QZH56_09115, QZH56_16330, QZH56_24015.
3. L-Aspartate 4-semialdehyde <=> L-Homoserine. L-Homoserine + NAD+ <=> L-Aspartate 4-semialdehyde + NADH + H+ (R01773, EC 1.1.1.3). Catalysed by homoserine dehydrogenase: QZH56_09905. Alternatively: L-Homoserine + NADP+ <=> L-Aspartate 4-semialdehyde + NADPH + H+ (R01775, EC 1.1.1.3). Catalysed by homoserine dehydrogenase: QZH56_09905.
4. L-Homoserine <=> O-Succinyl-L-homoserine. Reaction R01777. No gene is listed for this step.
5. O-Succinyl-L-homoserine => L-Cystathionine. O-Succinyl-L-homoserine + L-Cysteine <=> L-Cystathionine + Succinate (R03260, EC 2.5.1.48). Catalysed by cystathionine gamma-synthase: QZH56_11695.
6. From the product of step 3: L-Homoserine => O-Phospho-L-homoserine. ATP + L-Homoserine <=> ADP + O-Phospho-L-homoserine (R01771, EC 2.7.1.39). Catalysed by homoserine kinase: thrB (QZH56_09895).
7. O-Phospho-L-homoserine => L-Cystathionine. Reaction R13363. No gene is listed for this step.
8. L-Cystathionine => L-Homocysteine. L-Cystathionine + H2O <=> L-Homocysteine + Ammonia + Pyruvate (R01286, EC 4.4.1.13). Catalysed by cysteine-S-conjugate beta-lyase: QZH56_32665.
9. L-Homocysteine => L-Methionine. 5-Methyltetrahydrofolate + L-Homocysteine <=> Tetrahydrofolate + L-Methionine (R00946, EC 2.1.1.13). Catalysed by 5-methyltetrahydrofolate--homocysteine methyltransferase: metH (QZH56_29005). Alternatively: 5-Methyltetrahydropteroyltri-L-glutamate + L-Homocysteine <=> Tetrahydropteroyltri-L-glutamate + L-Methionine (R04405, EC 2.1.1.14). Catalysed by 5-methyltetrahydropteroyltriglutamate--homocysteine methyltransferase: metE (QZH56_29215).

Further reactions
S-Adenosylmethioninamine => 5'-Methylthioadenosine. S-Adenosylmethioninamine + Putrescine <=> 5'-Methylthioadenosine + Spermidine (R01920, EC 2.5.1.16). Catalysed by spermidine synthase: QZH56_18790.
5'-Methylthioadenosine => 5-Methylthio-D-ribose. 5'-Methylthioadenosine + H2O <=> Adenine + 5-Methylthio-D-ribose (R01401, EC 3.2.2.9). Catalysed by adenosylhomocysteine nucleosidase: QZH56_01415.
5'-Methylthioadenosine => S-Methyl-5-thio-D-ribose 1-phosphate. 5'-Methylthioadenosine + Orthophosphate <=> Adenine + S-Methyl-5-thio-D-ribose 1-phosphate (R01402, EC 2.4.2.28). Catalysed by 5'-methylthioadenosine phosphorylase: QZH56_21410; purine-nucleoside/S-methyl-5'-thioadenosine phosphorylase / adenosine deaminase: pgeF (QZH56_27010).
S-Methyl-5-thio-D-ribose 1-phosphate <=> S-Methyl-5-thio-D-ribulose 1-phosphate (R04420, EC 5.3.1.23). Catalysed by methylthioribose-1-phosphate isomerase: mtnA (QZH56_22390).
S-Adenosyl-L-homocysteine => S-Ribosyl-L-homocysteine. S-Adenosyl-L-homocysteine + H2O <=> S-Ribosyl-L-homocysteine + Adenine (R00194, EC 3.2.2.9). Catalysed by adenosylhomocysteine nucleosidase: QZH56_01415.
L-Cystathionine <=> L-Cysteine. L-Cystathionine + H2O <=> L-Cysteine + Ammonia + 2-Oxobutanoate (R01001, EC 4.4.1.1). Catalysed by cystathionine gamma-lyase: QZH56_17520.
O-Acetyl-L-serine + Hydrogen sulfide => L-Cysteine. O-Acetyl-L-serine + Hydrogen sulfide <=> L-Cysteine + Acetate (R00897, EC 2.5.1.47). Catalysed by cysteine synthase: QZH56_02685.
L-Homocysteine => L-Methionine. S-Methyl-L-methionine + L-Homocysteine <=> 2 L-Methionine (R11063, EC 2.1.1.10). Catalysed by homocysteine S-methyltransferase: mmuM (QZH56_06965).
O-Acetyl-L-homoserine => L-Homocysteine. O-Acetyl-L-homoserine + Thiosulfate + Thioredoxin + H+ <=> L-Homocysteine + Sulfite + Thioredoxin disulfide + Acetate (R02026). Catalysed by cystathionine gamma-synthase: QZH56_11695.
O-Acetyl-L-homoserine => L-Cystathionine. O-Acetyl-L-homoserine + L-Cysteine <=> L-Cystathionine + Acetate (R03217, EC 2.5.1.48). Catalysed by cystathionine gamma-synthase: QZH56_11695.
O-Succinyl-L-homoserine => 2-Oxobutanoate. O-Succinyl-L-homoserine + H2O <=> 2-Oxobutanoate + Succinate + Ammonia (R00999, EC 2.5.1.48). Catalysed by cystathionine gamma-synthase: QZH56_11695.
2-Oxobutanoate <=> (S)-2-Aminobutanoate. (S)-2-Aminobutanoate + 2-Oxoglutarate <=> 2-Oxobutanoate + L-Glutamate (R10991, EC 2.6.1.42). Catalysed by branched-chain amino acid aminotransferase: QZH56_08870, QZH56_29775.
(S)-2-Aminobutanoate => gamma-L-Glutamyl-L-2-aminobutyrate. ATP + L-Glutamate + (S)-2-Aminobutanoate <=> ADP + Orthophosphate + gamma-L-Glutamyl-L-2-aminobutyrate (R10993, EC 6.3.2.2). Catalysed by glutamate---cysteine ligase: egtA (QZH56_03760).
O-Succinyl-L-homoserine => L-Homocysteine. O-Succinyl-L-homoserine + Hydrogen sulfide <=> L-Homocysteine + Succinate (R01288, EC 2.5.1.48). Catalysed by cystathionine gamma-synthase: QZH56_11695.
L-Cysteine <=> Pyruvate. L-Cysteine + H2O <=> Hydrogen sulfide + Pyruvate + Ammonia (R00782, EC 4.4.1.1, 4.4.1.13, 4.4.1.28). Catalysed by cystathionine gamma-lyase: QZH56_17520; cysteine-S-conjugate beta-lyase: QZH56_32665; L-cysteine desulfidase: QZH56_02685.
3-Sulfino-L-alanine => 3-Sulfinylpyruvate. 3-Sulfino-L-alanine + 2-Oxoglutarate <=> 3-Sulfinylpyruvate + L-Glutamate (R02619, EC 2.6.1.1). Catalysed by aspartate aminotransferase: QZH56_20055.
Mercaptopyruvate => Pyruvate. Mercaptopyruvate + Thioredoxin <=> Hydrogen sulfide + Pyruvate + Thioredoxin disulfide (R03105, EC 2.8.1.2). Catalysed by thiosulfate/3-mercaptopyruvate sulfurtransferase: QZH56_07450, QZH56_14225.
L-Cysteine <=> Mercaptopyruvate. L-Cysteine + 2-Oxoglutarate <=> Mercaptopyruvate + Glutamate (R00896, EC 2.6.1.1). Catalysed by aspartate aminotransferase: QZH56_20055.
L-Cysteate <=> 3-Sulfopyruvate. L-Cysteate + 2-Oxoglutarate <=> 3-Sulfopyruvate + L-Glutamate (R02433, EC 2.6.1.1). Catalysed by aspartate aminotransferase: QZH56_20055.
L-Cystine => Thiocysteine. L-Cystine + H2O <=> Pyruvate + Ammonia + Thiocysteine (R02408, EC 4.4.1.1, 4.4.1.13). Catalysed by cystathionine gamma-lyase: QZH56_17520; cysteine-S-conjugate beta-lyase: QZH56_32665.
L-Serine => Dehydroalanine. L-Serine <=> Dehydroalanine + H2O (R00590, EC 4.3.1.17). Catalysed by L-serine dehydratase: QZH56_09165.
O-Phospho-L-serine <=> 3-Phosphonooxypyruvate. O-Phospho-L-serine + 2-Oxoglutarate <=> 3-Phosphonooxypyruvate + L-Glutamate (R04173, EC 2.6.1.52). Catalysed by phosphoserine aminotransferase: serC (QZH56_12990).
3-Phosphonooxypyruvate <=> 3-Phospho-D-glycerate. 3-Phospho-D-glycerate + NAD+ <=> 3-Phosphonooxypyruvate + NADH + H+ (R01513, EC 1.1.1.95). Catalysed by D-3-phosphoglycerate dehydrogenase / 2-oxoglutarate reductase: serA (QZH56_08940), QZH56_21255.
O-Phospho-L-serine => L-Cysteine. O-Phospho-L-serine + Hydrogen sulfide <=> L-Cysteine + Orthophosphate (R07274, EC 2.5.1.47). Catalysed by cysteine synthase: QZH56_02685.
(2R)-3-Sulfolactate <=> 3-Sulfopyruvate. (2R)-3-Sulfolactate + NAD+ <=> 3-Sulfopyruvate + NADH + H+ (R07136, EC 1.1.1.37). Catalysed by malate dehydrogenase: QZH56_12570.

Compounds on the reference map, across all species
S-Adenosyl-L-methionine; S-Adenosyl-L-homocysteine; Pyruvate; L-Alanine; L-Aspartate; Glutathione; Sulfate; L-Serine; L-Methionine; Sulfite; L-Cysteine; 2-Oxobutanoate; L-Homocysteine; 5'-Methylthioadenosine; 3-Phospho-D-glycerate; L-Homoserine; Hydrogen sulfide; Methanethiol; L-Aspartate 4-semialdehyde; L-Cystine; L-Cysteate; 3-Sulfino-L-alanine; D-Cysteine; Mercaptopyruvate; O-Acetyl-L-serine; O-Phospho-L-serine; O-Acetyl-L-homoserine; O-Phospho-L-homoserine; O-Succinyl-L-homoserine; S-Adenosylmethioninamine; 4-Methylthio-2-oxobutanoic acid; 1-Aminocyclopropane-1-carboxylate; L-Homocystine; Thiocysteine; Dehydroalanine; L-Cystathionine; (S)-2-Aminobutanoate; L-Methionine S-oxide; 4-Phospho-L-aspartate; 5-Methylthio-D-ribose; N-Formylmethionine; 3-Phosphonooxypyruvate; S-Inosyl-L-homocysteine; S-Ribosyl-L-homocysteine; S-Methyl-5-thio-D-ribose 1-phosphate; S-Methyl-5-thio-D-ribulose 1-phosphate; Nicotianamine; Aminoacyl-L-methionine; S-Glutathionyl-L-cysteine; 3-Sulfinylpyruvate; 3-Sulfopyruvate; 3-Mercaptolactate; S-Sulfo-L-cysteine; Ethylene; 3-(Methylthio)propanoate; Sulfur dioxide; 1-Deoxy-D-xylulose 5-phosphate; HSO3-; (S)-3-Sulfolactate; (2R)-3-Sulfolactate; 1,2-Dihydroxy-5-(methylthio)pent-1-en-3-one; 2,3-Diketo-5-methylthiopentyl-1-phosphate; 2-Hydroxy-3-keto-5-methylthiopentenyl-1-phosphate; N-Acyl-L-homoserine lactone; 5'-S-Methyl-5'-thioinosine; gamma-L-Glutamyl-L-2-aminobutyrate; Ophthalmate; S-Methyl-1-thio-D-xylulose 5-phosphate

The pathway described above: Cysteine and methionine metabolism - Streptomyces olivoreticuli
KEGG pathway sov00270
Class: Metabolism > Amino acid metabolism

Cysteine and methionine are sulfur-containing amino acids. Cysteine is synthesized from serine through different pathways in different organism groups. In bacteria and plants, cysteine is converted from serine (via acetylserine) by transfer of hydrogen sulfide. In animals, methionine-derived homocysteine is used as sulfur source and its condensation product with serine (cystathionine) is converted to cysteine. Cysteine is metabolized to pyruvate in multiple routes. Methionine is an essential amino acid, which animals cannot synthesize. In bacteria and plants, methionine is synthesized from aspartate. S-Adenosylmethionine (SAM), synthesized from methionine and ATP, is a methyl group donor in many important transfer reactions including DNA methylation for regulation of gene expression. SAM may also be used to regenerate methionine in the methionine salvage pathway.

Modules complete in this genome
Methionine degradation (M00035)
Cysteine biosynthesis, homocysteine + serine => cysteine (M00338)

Related pathways
Glycolysis / Gluconeogenesis; Alanine, aspartate and glutamate metabolism; Glycine, serine and threonine metabolism; Valine, leucine and isoleucine biosynthesis; Taurine and hypotaurine metabolism; Glutathione metabolism; Pyruvate metabolism; Propanoate metabolism; Pantothenate and CoA biosynthesis; Terpenoid backbone biosynthesis; Sulfur metabolism
